Methylglyoxal degradation in Neptunomonas japonica JAMM 1380

Class: Secondary metabolite metabolism. Proteins placed by automatic annotation (unreviewed entries).

Sub-pathway: (R)-lactate from methylglyoxal
Step 1 of 2: lactoylglutathione lyase (EC 4.4.1.5). Genes: NEJAP_3085 (A0A7R6PC35)
  (R)-S-lactoylglutathione = methylglyoxal + glutathione [RHEA:19069]
Step 2 of 2: hydroxyacylglutathione hydrolase (EC 3.1.2.6). Genes: gloB (NEJAP_2171, A0A7R6SVZ7)
  an S-(2-hydroxyacyl)glutathione + H2O = a 2-hydroxy carboxylate + glutathione + H(+) [RHEA:21864]
